A KEGG organism pathway
Organism: Enterococcus innesii (Prokaryotes > Bacteria > Bacilli > Enterococcus)
Projected from a reference pathway through KEGG orthologs, so not all of it need apply to this organism.

Reaction sequence 1:
(1) Oxaloacetate + Acetyl-CoA <=> Citrate. Citrate + CoA <=> Acetyl-CoA + H2O + Oxaloacetate (R00351, EC 2.3.3.5). Catalysed by 2-methylcitrate synthase: gltA (ENLAB_21600).
(2) Citrate <=> Isocitrate. Citrate <=> cis-Aconitate + H2O (R01325, EC 4.2.1.3). Catalysed by aconitate hydratase A / 2-methylisocitrate dehydratase: acnA (ENLAB_21590). Then: Isocitrate <=> cis-Aconitate + H2O (R01900, EC 4.2.1.3). Catalysed by aconitate hydratase A / 2-methylisocitrate dehydratase: acnA. Alternatively: Citrate <=> Isocitrate (R01324, EC 4.2.1.3). Catalysed by aconitate hydratase A / 2-methylisocitrate dehydratase: acnA.
(3) Isocitrate => 2-Oxoglutarate. Isocitrate + NADP+ <=> Oxalosuccinate + NADPH + H+ (R01899, EC 1.1.1.42). Catalysed by isocitrate dehydrogenase: icd (ENLAB_21580). Then: Oxalosuccinate <=> 2-Oxoglutarate + CO2 (R00268, EC 1.1.1.42). Catalysed by isocitrate dehydrogenase: icd. Alternatively: Isocitrate + NADP+ <=> 2-Oxoglutarate + CO2 + NADPH + H+ (R00267, EC 1.1.1.42). Catalysed by isocitrate dehydrogenase: icd.

Reaction sequence 2:
(1) Pyruvate + Thiamin diphosphate => 2-(alpha-Hydroxyethyl)thiamine diphosphate. Pyruvate + Thiamin diphosphate <=> 2-(alpha-Hydroxyethyl)thiamine diphosphate + CO2 (R00014, EC 1.2.4.1). Catalysed by pyruvate dehydrogenase E1 component subunit alpha: pdhA (ENLAB_31390); pyruvate dehydrogenase E1 component subunit beta: pdhB (ENLAB_31400).
(2) 2-(alpha-Hydroxyethyl)thiamine diphosphate + Enzyme N6-(lipoyl)lysine <=> [Dihydrolipoyllysine-residue acetyltransferase] S-acetyldihydrolipoyllysine + Thiamin diphosphate (R03270, EC 1.2.4.1). Catalysed by pyruvate dehydrogenase E1 component subunit alpha: pdhA; pyruvate dehydrogenase E1 component subunit beta: pdhB.
(3) [Dihydrolipoyllysine-residue acetyltransferase] S-acetyldihydrolipoyllysine <=> Acetyl-CoA + Enzyme N6-(dihydrolipoyl)lysine. Acetyl-CoA + Enzyme N6-(dihydrolipoyl)lysine <=> CoA + [Dihydrolipoyllysine-residue acetyltransferase] S-acetyldihydrolipoyllysine (R02569, EC 2.3.1.12). Catalysed by pyruvate dehydrogenase E2 component (dihydrolipoyllysine-residue acetyltransferase): pdhC (ENLAB_31410).
  Alternative to steps 1-3: Pyruvate => Acetyl-CoA. Pyruvate + CoA + NAD+ <=> Acetyl-CoA + CO2 + NADH + H+ (R00209, EC 1.2.1.104). Catalysed by pyruvate dehydrogenase E1 component subunit alpha: pdhA; pyruvate dehydrogenase E1 component subunit beta: pdhB; dihydrolipoyl dehydrogenase: pdhD (ENLAB_31420); pyruvate dehydrogenase E2 component (dihydrolipoyllysine-residue acetyltransferase): pdhC. Alternatively: 2 Reduced ferredoxin + Acetyl-CoA + CO2 + 2 H+ <=> 2 Oxidized ferredoxin + Pyruvate + CoA (R01196, EC 1.2.7.1). Catalysed by pyruvate-ferredoxin/flavodoxin oxidoreductase: porABG (ENLAB_02540). Alternatively: Pyruvate + CoA + Oxidized flavodoxin <=> Acetyl-CoA + CO2 + Reduced flavodoxin (R10866, EC 1.2.8.1). Catalysed by pyruvate-ferredoxin/flavodoxin oxidoreductase: porABG.
(4) Enzyme N6-(dihydrolipoyl)lysine <=> Enzyme N6-(lipoyl)lysine. Enzyme N6-(dihydrolipoyl)lysine + NAD+ <=> Enzyme N6-(lipoyl)lysine + NADH + H+ (R07618, EC 1.8.1.4). Catalysed by dihydrolipoyl dehydrogenase: pdhD.

Further reactions:
  Oxaloacetate => Phosphoenolpyruvate. ATP + Oxaloacetate <=> ADP + Phosphoenolpyruvate + CO2 (R00341, EC 4.1.1.49). Catalysed by phosphoenolpyruvate carboxykinase (ATP): pckA (ENLAB_31530).
  Pyruvate => Oxaloacetate. ATP + Pyruvate + HCO3- <=> ADP + Orthophosphate + Oxaloacetate (R00344, EC 6.4.1.1). Catalysed by pyruvate carboxylase: pycA (ENLAB_02270).

The pathway described above: Citrate cycle (TCA cycle) - Enterococcus innesii
KEGG pathway eie00020
Class: Metabolism > Carbohydrate metabolism

The citrate cycle (TCA cycle, Krebs cycle) is an important aerobic pathway for the final steps of the oxidation of carbohydrates and fatty acids. The cycle starts with acetyl-CoA, the activated form of acetate, derived from glycolysis and pyruvate oxidation for carbohydrates and from beta oxidation of fatty acids. The two-carbon acetyl group in acetyl-CoA is transferred to the four-carbon compound of oxaloacetate to form the six-carbon compound of citrate. In a series of reactions two carbons in citrate are oxidized to CO2 and the reaction pathway supplies NADH for use in the oxidative phosphorylation and other metabolic processes. The pathway also supplies important precursor metabolites including 2-oxoglutarate. At the end of the cycle the remaining four-carbon part is transformed back to oxaloacetate. According to the genome sequence data, many organisms seem to lack genes for the full cycle, but contain genes for specific segments.

Modules complete in this genome:
  Citrate cycle, first carbon oxidation, oxaloacetate => 2-oxoglutarate (M00010)
  Gluconeogenesis, oxaloacetate => fructose-6P (M00003)
  Pyruvate oxidation, pyruvate => acetyl-CoA (M00307)
